MapMan bin: Protein biosynthesis > organelle machinery > plastidial ribosome > large ribosomal subunit proteome > component psRPL34
Species: Olea europaea
Database: MapMan bin assignment (PLAZA 5.0)
Identifier: 17.7.2.1.29
Parent bin: Protein biosynthesis > organelle machinery > plastidial ribosome > large ribosomal subunit proteome

Genes assigned to this bin (1):
- Oeu001090.1
